Organism: Yersinia pestis. Proteins placed by automatic annotation (unreviewed entries).

Sub-pathway: FAD from FMN
Step 1 of 1: FAD synthase (EC 2.7.7.2); riboflavin kinase (EC 2.7.1.26). Genes: b0025 (YPO0474, A0A2S9PLB3)
  FMN + ATP + H(+) = FAD + diphosphate [RHEA:17237]
  riboflavin + ATP = FMN + ADP + H(+) [RHEA:14357]

Not placed at a step:
Other members. Genes: ribF (YP_3706, A0A0H2W978)

Pathway: FAD biosynthesis (cofactor biosynthesis) in Yersinia pestis.
